# Arginine and proline metabolism - Rhodococcus aetherivorans
KEGG pathway rav00330
Organism: Rhodococcus aetherivorans (Prokaryotes > Bacteria > Actinomycetota > Rhodococcus)
Projected from a reference pathway through KEGG orthologs, so not all of it need apply to this organism.
Class: Metabolism > Amino acid metabolism

Proline biosynthesis, glutamate => proline (module M00015, complete in this genome):
1) L-Glutamate => L-Glutamyl 5-phosphate. ATP + L-Glutamate <=> ADP + L-Glutamyl 5-phosphate (R00239, EC 2.7.2.11). Catalysed by glutamate 5-kinase: AAT18_11150.
2) L-Glutamyl 5-phosphate => L-Glutamate 5-semialdehyde. L-Glutamate 5-semialdehyde + Orthophosphate + NADP+ <=> L-Glutamyl 5-phosphate + NADPH + H+ (R03313, EC 1.2.1.41). Catalysed by glutamate-5-semialdehyde dehydrogenase: proA (AAT18_16250).
3) L-Glutamate 5-semialdehyde <=> (S)-1-Pyrroline-5-carboxylate. L-Glutamate 5-semialdehyde <=> (S)-1-Pyrroline-5-carboxylate + H2O (R03314). Non-enzymatic.
4) (S)-1-Pyrroline-5-carboxylate <=> L-Proline. L-Proline + NADP+ <=> (S)-1-Pyrroline-5-carboxylate + NADPH + H+ (R01251, EC 1.5.1.2). Catalysed by pyrroline-5-carboxylate reductase: AAT18_19335.

Proline degradation, proline => glutamate (module M00970, complete in this genome):
1) L-Proline => (S)-1-Pyrroline-5-carboxylate. L-Proline + Quinone <=> (S)-1-Pyrroline-5-carboxylate + Hydroquinone (R01253, EC 1.5.5.2). Catalysed by proline dehydrogenase: AAT18_08340.
2) (S)-1-Pyrroline-5-carboxylate <=> L-Glutamate 5-semialdehyde. L-Glutamate 5-semialdehyde <=> (S)-1-Pyrroline-5-carboxylate + H2O (R03314). Non-enzymatic.
3) L-Glutamate 5-semialdehyde => L-Glutamate. L-Glutamate 5-semialdehyde + NADP+ + H2O <=> L-Glutamate + NADPH + H+ (R13148, EC 1.2.1.88). Catalysed by 1-pyrroline-5-carboxylate dehydrogenase: AAT18_08335.

Further reactions:
L-Arginine => Agmatine. L-Arginine <=> Agmatine + CO2 (R00566, EC 4.1.1.19). Catalysed by arginine decarboxylase: AAT18_25500.
N4-Acetylaminobutanal => 4-Acetamidobutanoate. N4-Acetylaminobutanal + NAD+ + H2O <=> 4-Acetamidobutanoate + NADH + H+ (R05050, EC 1.2.1.3). Catalysed by aldehyde dehydrogenase (NAD+): AAT18_05430, AAT18_05545, AAT18_09760, AAT18_14440, AAT18_22540, AAT18_24600, AAT18_24785.
(S)-1-Pyrroline-5-carboxylate <=> L-Proline. L-Proline + NAD+ <=> (S)-1-Pyrroline-5-carboxylate + NADH + H+ (R01248, EC 1.5.1.2). Catalysed by pyrroline-5-carboxylate reductase: AAT18_19335.
4-Guanidinobutanamide => 4-Guanidinobutanoate. 4-Guanidinobutanamide + H2O <=> 4-Guanidinobutanoate + Ammonia (R03180, EC 3.5.1.4). Catalysed by amidase: AAT18_02315, AAT18_02715, AAT18_07630, AAT18_16035, AAT18_16505.
Agmatine => N-Carbamoylputrescine. Agmatine + H2O <=> N-Carbamoylputrescine + Ammonia (R01416, EC 3.5.3.12). Catalysed by agmatine deiminase: AAT18_21850.
N-Carbamoylputrescine => Putrescine. N-Carbamoylputrescine + H2O <=> Putrescine + CO2 + Ammonia (R01152, EC 3.5.1.53). Catalysed by N-carbamoylputrescine amidase: AAT18_04680, AAT18_21845.
Putrescine => 4-Aminobutyraldehyde. Putrescine + Oxygen + H2O <=> 4-Aminobutyraldehyde + Ammonia + Hydrogen peroxide (R01151, EC 1.4.3.10). Catalysed by putrescine oxidase: AAT18_21820.
4-Aminobutyraldehyde => 4-Aminobutanoate. 4-Aminobutyraldehyde + NADP+ + H2O <=> 4-Aminobutanoate + NADPH + H+ (R01986, EC 1.2.1.3). Catalysed by aldehyde dehydrogenase (NAD+): AAT18_05430, AAT18_05545, AAT18_09760, AAT18_14440, AAT18_22540, AAT18_24600, AAT18_24785.
4-Aminobutyraldehyde => 4-Aminobutanoate. 4-Aminobutyraldehyde + NAD+ + H2O <=> 4-Aminobutanoate + NADH + H+ (R02549, EC 1.2.1.3). Catalysed by aldehyde dehydrogenase (NAD+): AAT18_05430, AAT18_05545, AAT18_09760, AAT18_14440, AAT18_22540, AAT18_24600, AAT18_24785.
Putrescine => 4-Aminobutyraldehyde. Putrescine + Pyruvate <=> 4-Aminobutyraldehyde + L-Alanine (R08714, EC 2.6.1.113). Catalysed by putrescine---pyruvate transaminase: AAT18_12055.
Creatinine => N-Methylhydantoin. Creatinine + H2O <=> N-Methylhydantoin + Ammonia (R02922, EC 3.5.4.21). Catalysed by cytosine/creatinine deaminase: AAT18_12845.
N-Methylhydantoin <=> N-Carbamoylsarcosine. ATP + N-Methylhydantoin + 2 H2O <=> ADP + Orthophosphate + N-Carbamoylsarcosine (R03187, EC 3.5.2.14). Catalysed by N-methylhydantoinase A: AAT18_03830, AAT18_20240, AAT18_26250; N-methylhydantoinase B: AAT18_03835, AAT18_26245.
L-Glutamate 5-semialdehyde => L-Glutamate. L-Glutamate 5-semialdehyde + NAD+ + H2O <=> L-Glutamate + NADH + H+ (R00245, EC 1.2.1.88). Catalysed by 1-pyrroline-5-carboxylate dehydrogenase: AAT18_08335.
(S)-1-Pyrroline-5-carboxylate => L-Glutamate. (S)-1-Pyrroline-5-carboxylate + NAD+ + 2 H2O <=> L-Glutamate + NADH + H+ (R00707, EC 1.2.1.88). Catalysed by 1-pyrroline-5-carboxylate dehydrogenase: AAT18_08335.
L-1-Pyrroline-3-hydroxy-5-carboxylate => Hydroxyproline. Hydroxyproline + NAD+ <=> L-1-Pyrroline-3-hydroxy-5-carboxylate + NADH + H+ (R03291, EC 1.5.1.2). Catalysed by pyrroline-5-carboxylate reductase: AAT18_19335.
L-1-Pyrroline-3-hydroxy-5-carboxylate => Hydroxyproline. Hydroxyproline + NADP+ <=> L-1-Pyrroline-3-hydroxy-5-carboxylate + NADPH + H+ (R03293, EC 1.5.1.2). Catalysed by pyrroline-5-carboxylate reductase: AAT18_19335.
L-4-Hydroxyglutamate semialdehyde => L-erythro-4-Hydroxyglutamate. L-erythro-4-Hydroxyglutamate + NADH + H+ <=> L-4-Hydroxyglutamate semialdehyde + NAD+ + H2O (R05051, EC 1.2.1.88). Catalysed by 1-pyrroline-5-carboxylate dehydrogenase: AAT18_08335.
L-1-Pyrroline-3-hydroxy-5-carboxylate => L-erythro-4-Hydroxyglutamate. L-1-Pyrroline-3-hydroxy-5-carboxylate + NAD+ + 2 H2O <=> L-erythro-4-Hydroxyglutamate + NADH + H+ (R04444, EC 1.2.1.88). Catalysed by 1-pyrroline-5-carboxylate dehydrogenase: AAT18_08335.
L-1-Pyrroline-3-hydroxy-5-carboxylate => L-erythro-4-Hydroxyglutamate. L-1-Pyrroline-3-hydroxy-5-carboxylate + NADP+ + 2 H2O <=> L-erythro-4-Hydroxyglutamate + NADPH + H+ (R04445, EC 1.2.1.88). Catalysed by 1-pyrroline-5-carboxylate dehydrogenase: AAT18_08335.
Peptide => L-Proline. Peptide + H2O <=> L-Proline + Peptide (R00135, EC 3.4.11.5). Catalysed by proline iminopeptidase: AAT18_15730.

Modules complete in this genome:
Proline biosynthesis, glutamate => proline (M00015)
Proline degradation, proline => glutamate (M00970)
